Organism: Aplosporella prunicola CBS 121167. Proteins placed by automatic annotation (unreviewed entries).

Member: deoxyhypusine monooxygenase (EC 1.14.99.29). Genes: LIA1 (K452DRAFT_325596, A0A6A6BHM0)
  [eIF5A protein]-deoxyhypusine + AH2 + O2 = [eIF5A protein]-hypusine + A + H2O [RHEA:14101]

Pathway: eIF5A hypusination (protein modification) in Aplosporella prunicola CBS 121167.
